Organism: Oryza sativa Japonica Group
Source: MapMan bin assignment (MapMan store resource 541)

Genes assigned to this bin (2):
- LOC4324247 (AP-1 complex subunit mu-2)
- LOC4339486 (AP-1 complex subunit mu-2)

MapMan bin: Vesicle trafficking > multi-pathway trafficking regulation > clathrin coated vesicle (CCV) machinery > AP-1 trans-Golgi network cargo adaptor complex > medium subunit mu (AP1M)
Identifier: 22.5.1.2.3
Parent bin: Vesicle trafficking > multi-pathway trafficking regulation > clathrin coated vesicle (CCV) machinery > AP-1 trans-Golgi network cargo adaptor complex
